Organism: Davidia involucrata
Source: MapMan bin assignment (PLAZA 5.0)

Genes assigned to this bin (1):
- Dinv43051

MapMan bin: Protein modification > S-nitrosylation > S-nitrosoglutathione reductase (GSNOR)
Identifier: 18.7.1
Parent bin: Protein modification > S-nitrosylation
